L-phenylalanine degradation in Delftia acidovorans SPH-1

Class: Amino-acid degradation. Proteins placed by automatic annotation (unreviewed entries).

Sub-pathway: acetoacetate and fumarate from L-phenylalanine
Step 1 of 6: phenylalanine 4-monooxygenase (EC 1.14.16.1). Genes: Daci_1267 (A9BXX6)
  (6R)-L-erythro-5,6,7,8-tetrahydrobiopterin + L-phenylalanine + O2 = (4aS,6R)-4a-hydroxy-L-erythro-5,6,7,8-tetrahydrobiopterin + L-tyrosine [RHEA:20273]

Not placed at a step:
Other members. Genes: Daci_2036 (A9BTB1)
